Pathway: Purine metabolism - Mycoplasmopsis glycophila
KEGG pathway mgly00230
Organism: Mycoplasmopsis glycophila (Prokaryotes > Bacteria > Mycoplasmatota > Mycoplasmopsis)
Derived from the reference map by orthology, which does not show that the pathway is active here.
Class: Metabolism > Nucleotide metabolism

[Reactions]
- Inosine <=> Hypoxanthine. Inosine + Orthophosphate <=> Hypoxanthine + alpha-D-Ribose 1-phosphate (R01863, EC 2.4.2.1). Catalysed by purine-nucleoside phosphorylase: MCYN0344 (NCTC10194_00144).
- AMP <=> ADP. ATP + AMP <=> 2 ADP (R00127, EC 2.7.4.3). Catalysed by adenylate kinase: MCYN0050 (NCTC10194_00633).
- GMP <=> GDP. ATP + GMP <=> ADP + GDP (R00332, EC 2.7.4.8). Catalysed by guanylate kinase: MCYN0206 (NCTC10194_00278).
- Guanosine <=> Guanine. Guanosine + Orthophosphate <=> Guanine + alpha-D-Ribose 1-phosphate (R02147, EC 2.4.2.1). Catalysed by purine-nucleoside phosphorylase: MCYN0344.
- D-Ribose 5-phosphate => 5-Phospho-alpha-D-ribose 1-diphosphate. ATP + D-Ribose 5-phosphate <=> AMP + 5-Phospho-alpha-D-ribose 1-diphosphate (R01049, EC 2.7.6.1). Catalysed by ribose-phosphate pyrophosphokinase: MCYN0105 (NCTC10194_00088).
- 1-(5'-Phosphoribosyl)-5-amino-4-imidazolecarboxamide <=> 5-Amino-4-imidazolecarboxyamide. 1-(5'-Phosphoribosyl)-5-amino-4-imidazolecarboxamide + Diphosphate <=> 5-Amino-4-imidazolecarboxyamide + 5-Phospho-alpha-D-ribose 1-diphosphate (R04378, EC 2.4.2.7). Catalysed by adenine phosphoribosyltransferase: MCYN0731 (NCTC10194_00500).
- Hypoxanthine => IMP. IMP + Diphosphate <=> Hypoxanthine + 5-Phospho-alpha-D-ribose 1-diphosphate (R01132, EC 2.4.2.8). Catalysed by hypoxanthine phosphoribosyltransferase: hpt (NCTC10194_00369).
- Adenine <=> Deoxyadenosine. Deoxyadenosine + Orthophosphate <=> Adenine + 2-Deoxy-D-ribose 1-phosphate (R02557, EC 2.4.2.1). Catalysed by purine-nucleoside phosphorylase: MCYN0344.
- dAMP <=> dADP. ATP + dAMP <=> ADP + dADP (R01547, EC 2.7.4.3). Catalysed by adenylate kinase: MCYN0050.
- Deoxyinosine <=> Hypoxanthine. Deoxyinosine + Orthophosphate <=> Hypoxanthine + 2-Deoxy-D-ribose 1-phosphate (R02748, EC 2.4.2.1). Catalysed by purine-nucleoside phosphorylase: MCYN0344.
- AMP <=> Adenine. AMP + Diphosphate <=> Adenine + 5-Phospho-alpha-D-ribose 1-diphosphate (R00190, EC 2.4.2.7). Catalysed by adenine phosphoribosyltransferase: MCYN0731.
- Adenosine <=> Adenine. Adenosine + Orthophosphate <=> Adenine + alpha-D-Ribose 1-phosphate (R01561, EC 2.4.2.1). Catalysed by purine-nucleoside phosphorylase: MCYN0344.
- Xanthine => Xanthosine 5'-phosphate. Xanthosine 5'-phosphate + Diphosphate <=> Xanthine + 5-Phospho-alpha-D-ribose 1-diphosphate (R02142, EC 2.4.2.8). Catalysed by hypoxanthine phosphoribosyltransferase: hpt.
- Xanthosine <=> Xanthine. Xanthosine + Orthophosphate <=> Xanthine + alpha-D-Ribose 1-phosphate (R02297, EC 2.4.2.1). Catalysed by purine-nucleoside phosphorylase: MCYN0344.
- Guanine => GMP. GMP + Diphosphate <=> Guanine + 5-Phospho-alpha-D-ribose 1-diphosphate (R01229, EC 2.4.2.8). Catalysed by hypoxanthine phosphoribosyltransferase: hpt.
- dGMP <=> dGDP. ATP + dGMP <=> ADP + dGDP (R02090, EC 2.7.4.8). Catalysed by guanylate kinase: MCYN0206.
- dZMP => dZDP. dZMP + ATP <=> dZDP + ADP (R12852, EC 2.7.4.8). Catalysed by guanylate kinase: MCYN0206.
- Deoxyguanosine <=> Guanine. Deoxyguanosine + Orthophosphate <=> Guanine + 2-Deoxy-D-ribose 1-phosphate (R01969, EC 2.4.2.1). Catalysed by purine-nucleoside phosphorylase: MCYN0344.
- alpha-D-Ribose 1-phosphate <=> D-Ribose 5-phosphate (R01057, EC 5.4.2.7). Catalysed by phosphopentomutase: deoB (NCTC10194_00304).
- 2',3'-Cyclic AMP => 3'-AMP. 2',3'-Cyclic AMP + H2O <=> 3'-AMP (R03537, EC 3.1.4.16). Catalysed by 2',3'-cyclic-nucleotide 2'-phosphodiesterase: ymdB (NCTC10194_00147).
- 2',3'-Cyclic GMP => Guanosine 3'-phosphate. 2',3'-Cyclic GMP + H2O <=> Guanosine 3'-phosphate (R05135, EC 3.1.4.16). Catalysed by 2',3'-cyclic-nucleotide 2'-phosphodiesterase: ymdB.

[Modules complete in this genome]
- PRPP biosynthesis, ribose-5P => PRPP (M00005)
